One subsystem of AGORA2 Clostridium saccharolyticum WM1, a genome-scale metabolic model of Clostridium saccharolyticum WM1, version 2.01: 13 reactions and 1 gene.

1. Chorismate pyruvate lyase, EC 4.1.3.40
   chorismate -> 4-hydroxybenzoate + Pyruvate  (cytosol)

2. Hydroxybenzoate octaprenyltransferase, EC 2.5.1.39
   4-hydroxybenzoate + all-trans-Octaprenyl diphosphate -> 3-Octaprenyl-4-hydroxybenzoate + Diphosphate  (cytosol)

3. Octaprenyl-hydroxybenzoate decarboxylase, EC 4.1.1.-
   3-Octaprenyl-4-hydroxybenzoate + H+ -> 2-Octaprenylphenol + CO2  (cytosol)
   Genes: CLOSA_RS21345

4. 2-Octaprenylphenol hydroxylase (anaerobic)
   2-Octaprenylphenol + 2 ATP + 3 H2O + NAD+ -> 2-Octaprenyl-6-hydroxyphenol + 2 ADP + 3 H+ + NADH + 2 phosphate  (cytosol)

5. 2-octaprenyl-6-hydroxyphenol methylase, EC 2.1.1.222, 2.1.1.64
   2-Octaprenyl-6-hydroxyphenol + S-Adenosyl-L-methionine -> 2-Octaprenyl-6-methoxyphenol + S-Adenosyl-L-homocysteine + H+  (cytosol)

6. 2-octaprenyl-6-methoxyphenol hydroxylase (anaerobic), EC 1.14.13.-
   2-Octaprenyl-6-methoxyphenol + 2 ATP + 3 H2O + NAD+ -> 2-Octaprenyl-6-methoxy-1,4-benzoquinol + 2 ADP + 3 H+ + NADH + 2 phosphate  (cytosol)

7. 2-Octaprenyl-6-methoxy-benzoquinol methylase, EC 2.1.1.201
   2-Octaprenyl-6-methoxy-1,4-benzoquinol + S-Adenosyl-L-methionine -> 2-Octaprenyl-3-methyl-6-methoxy- 1,4-benzoquinol + S-Adenosyl-L-homocysteine + H+  (cytosol)

8. 2-Octaprenyl-3-methyl-6-methoxy-1,4-benzoquinol hydroxylase (anaerobic), EC 1.14.13.-
   2-Octaprenyl-3-methyl-6-methoxy- 1,4-benzoquinol + 2 ATP + 3 H2O + NAD+ -> 2-Octaprenyl-3-methyl-5-hydroxy-6-methoxy-1,4-benzoquinol + 2 ADP + 3 H+ + NADH + 2 phosphate  (cytosol)

9. 3-Dimethylubiquinonol 3-methyltransferase, EC 2.1.1.64
   2-Octaprenyl-3-methyl-5-hydroxy-6-methoxy-1,4-benzoquinol + S-Adenosyl-L-methionine -> S-Adenosyl-L-homocysteine + H+ + Ubiquinol-8  (cytosol)

10. S-adenosylmethione:2-demthylmenaquinone methyltransferase (menaquinone 7), reversed, EC 2.1.1.163
   S-Adenosyl-L-homocysteine + H+ + Menaquinone 7 -> 2-Demethylmenaquinone 7 + S-Adenosyl-L-methionine  (cytosol)

11. 1,4-dihydroxy-2-naphthoate polyprenyltransferase, EC 2.5.1.74
   2-Demethylmenaquinone 7 + CO2 + NADH + Diphosphate -> 1,4-Dihydroxy-2-naphthoate + all-trans-Heptaprenyl diphosphate + NAD+  (cytosol)

12. 1,4-dihydroxy-2-naphthoate octaprenyltransferase, EC 2.5.1.74
   1,4-Dihydroxy-2-naphthoate + H+ + all-trans-Octaprenyl diphosphate -> 2-Demethylmenaquinol 8 + CO2 + Diphosphate  (cytosol)

13. S-adenosylmethione:2-demthylmenaquinone methyltransferase (menaquinone 8)
   2-Demethylmenaquinone 8 + S-Adenosyl-L-methionine -> S-Adenosyl-L-homocysteine + H+ + Menaquinone 8  (cytosol)

Subsystem: Ubiquinone and other terpenoid-quinone biosynthesis